A KEGG organism pathway
Organism: Rickettsia massiliae MTU5 (Prokaryotes > Bacteria > Alphaproteobacteria > Rickettsia)
Genes are placed on KEGG's reference pathway by orthology. The organism may not use every step.

## Interactions and regulation (reference wiring, genes placed by orthology)
* lpxA activates KDO2-lipid A.

## Genes
* lpxA (RMA_0006): Acyl-[acyl carrier protein]--UDP-N-acetylglucosamine O-acyltransferase [K00677; EC 2.3.1.129]
* htrA (RMA_0174): Periplasmic serine protease [K04771; EC 3.4.21.107]
* tolC (RMA_0312): Type I secretion outer membrane protein TolC [K12340]

Name of this pathway: Cationic antimicrobial peptide (CAMP) resistance - Rickettsia massiliae MTU5
KEGG pathway rms01503
Class: Human Diseases > Drug resistance: antimicrobial

Cationic antimicrobial peptides (CAMPs) play an important role in host defense against microbial infection and are key components of the innate immune response. These are found among all classes of life ranging from prokaryotes to humans. In addition to the natural peptides, thousands of synthetic variants have been produced. CAMPs weaken the integrity of the bacterial inner and outer membranes and subsequently kill bacterial cells. On the other hand, bacteria have developed a number of mechanisms against CAMPs. These resistance mechanisms include decreased affinity to CAMPs by substitution of anionic cell surface constituents with cationic molecules; biosynthesis and crosslinking of cell envelope components; external trapping mechanisms that bind or neutralize the CAMPs by direct secretion of proteins, or the release of CAMPs binding molecules from the host cell surface; membrane efflux pumps; and production of peptidases.
